IL18
Organism: Gallus gallus
Protein name: Interleukin-18

Receptors in cell-cell communication lists:
CD48: listed by ConnectomeDB2025; inferred from the human pair; PMID 15760905
IL18R1: listed by ConnectomeDB2025; inferred from the human pair; PMID 15760905, 25500532, 9325300
IL18RAP: listed by ConnectomeDB2025; inferred from the human pair; PMID 25500532